A KEGG organism pathway
Organism: Actinoplanes friuliensis (Prokaryotes > Bacteria > Actinomycetota > Actinoplanes)
The steps and any description are KEGG's general ones. This genome's genes are matched to them by orthology.

Interactions and regulation (reference wiring, genes placed by orthology):
Key: -> activation, -| inhibition, => induced expression, =| repressed expression, --- binding, -+- dissociation, ..> indirect effect, -/- lost interaction, ... state change.
AFR_03680 [prtC] -| LL-37

Genes:
AFR_03680: hypothetical protein [K01406; EC 3.4.24.40]
AFR_42940: putative N-acetylmuramoyl-L-alanine amidase [K01448; EC 3.5.1.28]
AFR_42370: peptidyl-prolyl cis-trans isomerase A [K03767; EC 5.2.1.8]

The pathway described above: Cationic antimicrobial peptide (CAMP) resistance - Actinoplanes friuliensis
KEGG pathway afs01503
Class: Human Diseases > Drug resistance: antimicrobial
